Photosynthesis > photophosphorylation > photosystem I > PS-I complex > component PsaH
Solanum lycopersicum, MapMan bin assignment (PLAZA 5.0)

Identifier: 1.1.4.2.8
Parent bin: Photosynthesis > photophosphorylation > photosystem I > PS-I complex

Genes assigned to this bin (3):
- LOC101244751 (photosystem I reaction center subunit VI, chloroplastic-like)
- LOC101248983 (photosystem I reaction center subunit VI-1, chloroplastic-like)
- LOC101264609 (photosystem I reaction center subunit VI-1, chloroplastic)
